Organism: Vibrio tapetis subsp. tapetis. Proteins placed by automatic annotation (unreviewed entries).

Member: cysteine desulfurase (EC 2.8.1.7). Genes: iscS (VTAP4600_A2492, A0A2N8ZEX0)
  (sulfur carrier)-H + L-cysteine = (sulfur carrier)-SH + L-alanine [RHEA:43892]

Pathway: iron-sulfur cluster biosynthesis (cofactor biosynthesis) in Vibrio tapetis subsp. tapetis.
